Purine and Pyrimidine Biosynthesis in Jonesia denitrificans DSM 20603
Subsystem of EMBL GEMs Jonesia denitrificans DSM 20603, a genome-scale metabolic model of Jonesia denitrificans DSM 20603. It holds 21 reactions and 20 genes.
The model file names no subsystems; reactions are grouped by the subsystem or pathway that their identifiers have in BiGG, VMH, KEGG or MetaCyc, so a group may be only a fragment of its pathway.

1. Adenylosuccinate synthase, EC 6.3.4.4
   L-Aspartate + GTP + IMP -> N6-(1,2-Dicarboxyethyl)-AMP + GDP + 2 H+ + Phosphate  (cytosol)
   Genes: WP_015772659.1

2. Adenylsuccinate lyase, EC 4.3.2.2
   N6-(1,2-Dicarboxyethyl)-AMP <-> AMP + Fumarate  (cytosol)
   Genes: WP_015772719.1

3. Adenylosuccinate lyase, EC 4.3.2.2
   (S)-2-[5-Amino-1-(5-phospho-D-ribosyl)imidazole-4-carboxamido]succinate <-> 5-Amino-1-(5-Phospho-D-ribosyl)imidazole-4-carboxamide + Fumarate  (cytosol)
   Genes: WP_015772719.1

4. Phosphoribosylaminoimidazolecarboxamide formyltransferase, EC 2.1.2.3
   10-Formyltetrahydrofolate + 5-Amino-1-(5-Phospho-D-ribosyl)imidazole-4-carboxamide <-> 5-Formamido-1-(5-phospho-D-ribosyl)imidazole-4-carboxamide + 5,6,7,8-Tetrahydrofolate  (cytosol)
   Genes: WP_083775100.1

5. IMP cyclohydrolase, EC 3.5.4.10
   H2O + IMP <-> 5-Formamido-1-(5-phospho-D-ribosyl)imidazole-4-carboxamide  (cytosol)
   Genes: WP_083775100.1

6. Phosphoribosylglycinamide formyltransferase, EC 2.1.2.2
   10-Formyltetrahydrofolate + N1-(5-Phospho-D-ribosyl)glycinamide <-> N2-Formyl-N1-(5-phospho-D-ribosyl)glycinamide + H+ + 5,6,7,8-Tetrahydrofolate  (cytosol)
   Genes: WP_015770969.1

7. Phosphoribosylformylglycinamidine synthase, EC 6.3.5.3
   ATP + N2-Formyl-N1-(5-phospho-D-ribosyl)glycinamide + L-Glutamine + H2O -> ADP + 2-(Formamido)-N1-(5-phospho-D-ribosyl)acetamidine + L-Glutamate + H+ + Phosphate  (cytosol)
   Genes: WP_015772609.1 and WP_015772653.1

8. Phosphoribosylaminoimidazole synthase, EC 6.3.3.1
   ATP + 2-(Formamido)-N1-(5-phospho-D-ribosyl)acetamidine -> ADP + 5-amino-1-(5-phospho-D-ribosyl)imidazole + 2 H+ + Phosphate  (cytosol)
   Genes: WP_015772596.1

9. Aspartate carbamoyltransferase, EC 2.1.3.2
   L-Aspartate + Carbamoyl phosphate -> N-Carbamoyl-L-aspartate + H+ + Phosphate  (cytosol)
   Genes: WP_015771609.1

10. Dihydroorotase, EC 3.5.2.3
   (S)-Dihydroorotate + H2O <-> N-Carbamoyl-L-aspartate + H+  (cytosol)
   Genes: WP_041287848.1

11. CTP synthase (glutamine), EC 6.3.4.2
   ATP + L-Glutamine + H2O + UTP -> ADP + CTP + L-Glutamate + 2 H+ + Phosphate  (cytosol)
   Genes: WP_083775200.1

12. Dihydoorotic acid dehydrogenase (quinone8)
   (S)-Dihydroorotate + Ubiquinone-8 -> Orotate + Ubiquinol-8  (cytosol)
   Genes: WP_015771741.1

13. Orotate phosphoribosyltransferase, EC 2.4.2.10
   Orotidine 5'-phosphate + Diphosphate <-> Orotate + 5-Phospho-alpha-D-ribose 1-diphosphate  (cytosol)
   Genes: WP_015772668.1

14. Glutamine phosphoribosyldiphosphate amidotransferase, EC 2.4.2.14
   L-Glutamine + H2O + 5-Phospho-alpha-D-ribose 1-diphosphate -> L-Glutamate + Diphosphate + 5-Phospho-beta-D-ribosylamine  (cytosol)
   Genes: WP_015771379.1 or WP_015772597.1

15. Phosphoribosylglycinamide synthase, EC 6.3.4.13
   ATP + Glycine + 5-Phospho-beta-D-ribosylamine <-> ADP + N1-(5-Phospho-D-ribosyl)glycinamide + H+ + Phosphate  (cytosol)
   Genes: WP_015772656.1

16. Dihydroorotic acid (menaquinone-8)
   (S)-Dihydroorotate + Menaquinone 8 -> Menaquinol 8 + Orotate  (cytosol)
   Genes: WP_015771741.1

17. IMP dehydrogenase, EC 1.1.1.205
   H2O + IMP + NAD+ -> H+ + NADH + Xanthosine 5'-phosphate  (cytosol)
   Genes: WP_015770933.1

18. GMP synthase, EC 6.3.5.2
   ATP + Ammonium + Xanthosine 5'-phosphate -> AMP + GMP + 2 H+ + Diphosphate  (cytosol)
   Genes: WP_012805900.1

19. GMP synthase, EC 6.3.5.2
   ATP + L-Glutamine + H2O + Xanthosine 5'-phosphate -> AMP + L-Glutamate + GMP + 2 H+ + Diphosphate  (cytosol)
   Genes: WP_012805900.1 or WP_041287796.1

20. Orotidine-5'-phosphate decarboxylase, EC 4.1.1.23
   H+ + Orotidine 5'-phosphate -> CO2 + UMP  (cytosol)
   Genes: WP_015771604.1

21. Phosphoribosylaminoimidazolesuccinocarboxamide synthase, EC 6.3.2.6
   5-amino-1-(5-phospho-D-ribosyl)imidazole-4-carboxylate + L-Aspartate + ATP -> (S)-2-[5-Amino-1-(5-phospho-D-ribosyl)imidazole-4-carboxamido]succinate + ADP + H+ + Phosphate  (cytosol)
   Genes: WP_015772655.1

Genes: WP_015772719.1, WP_015772659.1, WP_083775100.1, WP_015771609.1, WP_083775200.1, WP_015771741.1, WP_041287848.1, WP_015770969.1, WP_015771379.1, WP_015772597.1, WP_012805900.1, WP_041287796.1, WP_015770933.1, WP_015771604.1, WP_015772668.1, WP_015772656.1, WP_015772596.1, WP_015772655.1, WP_015772609.1, WP_015772653.1